7-cyano-7-deazaguanine biosynthesis in Niabella drilacis

Class: Purine metabolism. Proteins placed by automatic annotation (unreviewed entries).

Member: 6-carboxytetrahydropterin synthase (EC 4.1.2.50). Genes: SAMN04487894_13118 (A0A1G7BMC8), SAMN04487894_13117 (A0A1G7BNC5)
  7,8-dihydroneopterin 3'-triphosphate + H2O = 6-carboxy-5,6,7,8-tetrahydropterin + triphosphate + acetaldehyde + 2 H(+) [RHEA:27966]
Member: 7-carboxy-7-deazaguanine synthase (EC 4.3.99.3). Genes: queE (SAMN04487894_102137, A0A1G6KYT8)
  6-carboxy-5,6,7,8-tetrahydropterin + H(+) = 7-carboxy-7-carbaguanine + NH4(+) [RHEA:27974]
